Organism: Zoysia japonica ssp. nagirizaki
Source: MapMan bin assignment (PLAZA 5.0)

Genes assigned to this bin (1):
- Zjn_sc00023.1.g02440.1.am.mkhc

MapMan bin: DNA damage response > nonhomologous end-joining (NHEJ) repair > LIG4-XRCC4 ligase complex > DNA ligase component LIG4
Identifier: 14.4.3.1
Parent bin: DNA damage response > nonhomologous end-joining (NHEJ) repair > LIG4-XRCC4 ligase complex
